Organism: Vibrio maritimus. Proteins placed by automatic annotation (unreviewed entries).

Sub-pathway: L-serine from 3-phospho-D-glycerate
Step 1 of 3: phosphoglycerate dehydrogenase (EC 1.1.1.95); 2-oxoglutarate reductase (EC 1.1.1.399). Genes: JCM19235_739 (A0A090RXU8), JCM19240_5965 (A0A090T052)
  (2R)-3-phosphoglycerate + NAD(+) = 3-phosphooxypyruvate + NADH + H(+) [RHEA:12641]
  (R)-2-hydroxyglutarate + NAD(+) = 2-oxoglutarate + NADH + H(+) [RHEA:49612]
Step 2 of 3: phosphoserine transaminase (EC 2.6.1.52). Genes: JCM19235_2438 (A0A090RUC8)
  O-phospho-L-serine + 2-oxoglutarate = 3-phosphooxypyruvate + L-glutamate [RHEA:14329]
Step 2 of 3: phosphoserine transaminase (EC 2.6.1.52). Genes: serC (JCM19235_276, A0A090S0F2), serC (JCM19240_1087, A0A090T5Z8)
  O-phospho-L-serine + 2-oxoglutarate = 3-phosphooxypyruvate + L-glutamate [RHEA:14329]
  4-(phosphooxy)-L-threonine + 2-oxoglutarate = (R)-3-hydroxy-2-oxo-4-phosphooxybutanoate + L-glutamate [RHEA:16573]
Step 3 of 3: phosphoserine phosphatase (EC 3.1.3.3). Genes: JCM19240_6300 (A0A090T126)
  O-phospho-L-serine + H2O = L-serine + phosphate [RHEA:21208]
  O-phospho-D-serine + H2O = D-serine + phosphate [RHEA:24873]
Step 3 of 3: phosphoserine phosphatase (EC 3.1.3.3). Genes: JCM19235_1054 (A0A090RYQ4)
  O-phospho-D-serine + H2O = D-serine + phosphate [RHEA:24873]
  O-phospho-L-serine + H2O = L-serine + phosphate [RHEA:21208]

Pathway: L-serine biosynthesis (amino-acid biosynthesis) in Vibrio maritimus.
